Murein Recycling in Dechloromonas agitata is5
Subsystem of EMBL GEMs Dechloromonas agitata is5, a genome-scale metabolic model of Dechloromonas agitata is5. It holds 28 reactions and 24 genes.
The model file names no subsystems; reactions are grouped by the subsystem or pathway that their identifiers have in BiGG, VMH, KEGG or MetaCyc, so a group may be only a fragment of its pathway.

1. L-alanyl-gamma-L-glutamate peptidase, EC 3.4.13.18
   L-alanine-L-glutamate + H2O -> L-Alanine + L-Glutamate  (cytosol)
   Genes: WP_027458629.1

2. Murein D,D-endopeptidase (murein5px4p) (periplasm)
   H2O + Two disacharide linked murein units, pentapeptide crosslinked tetrapeptide (A2pm->D-ala) (middle of chain) -> Two linked disacharide pentapeptide and tetrapeptide murein units (uncrosslinked, middle of chain)  (periplasm)
   Genes: WP_027456452.1 or WP_084019531.1

3. Murein D,D-endopeptidase (murein4px4px4p) (periplasm)
   H2O + Three disacharide linked murein units (tetrapeptide crosslinked tetrapeptide (A2pm->D-ala) & tetrapeptide corsslinked tetrapeptide (A2pm->D-ala)) (middle of chain) -> Three disacharide linked murein units (tetrapeptide crosslinked tetrapeptide (A2pm->D-ala), one uncrosslinked tetrapaptide) (middle of chain)  (periplasm)
   Genes: WP_027456452.1 or WP_084019531.1

4. Murein lytic transglycosylase (murein4px4p4p) (periplasm)
   Three disacharide linked murein units (tetrapeptide crosslinked tetrapeptide (A2pm->D-ala), one uncrosslinked tetrapaptide) (middle of chain) -> N-Acetyl-D-glucosamine(anhydrous)N-Acetylmuramyl-tetrapeptide + Two disacharide linked murein units, tetrapeptide corsslinked tetrapeptide (A2pm->D-ala) (middle of chain)  (periplasm)
   Genes: WP_027457070.1 or WP_027457412.1 or WP_027457600.1 or WP_027457627.1 or WP_027458219.1 or WP_035854907.1 or WP_051453189.1 or WP_051453197.1

5. N-Acetyl-D-glucosamine(anhydrous)N-Acetylmuramyl-tetrapeptide amidase (periplasm)
   N-Acetyl-D-glucosamine(anhydrous)N-Acetylmuramyl-tetrapeptide + H2O -> L-alanine-D-glutamate-meso-2,6-diaminoheptanedioate-D-alanine + N-Acetyl-D-glucosamine(anhydrous)N-Acetylmuramic acid  (periplasm)
   Genes: WP_027459043.1

6. Tetrapeptide (LalaDgluMdapDala) transport via ABC system (periplasm)
   ATP [cytosol] + H2O [cytosol] + L-alanine-D-glutamate-meso-2,6-diaminoheptanedioate-D-alanine [periplasm] -> L-alanine-D-glutamate-meso-2,6-diaminoheptanedioate-D-alanine [cytosol] + ADP [cytosol] + H+ [cytosol] + Phosphate [cytosol]

7. UDP-N-acetylmuramate:L-alanyl-gamma-D-glutamyl-meso-diaminopimelate-D-alanine ligase
   L-alanine-D-glutamate-meso-2,6-diaminoheptanedioate-D-alanine + ATP + UDP-N-acetylmuramate -> ADP + H+ + Phosphate + UDP-N-acetylmuramoyl-L-alanyl-D-gamma-glutamyl-meso-2,6-diaminopimelate-D-alanine  (cytosol)
   Genes: WP_027457244.1

8. UDP-N-acetylmuramoyl-L-alanyl-D-gamma-glutamyl-meso-2,6-diaminopimelate-D-alanine L,D-carboxypeptidase
   H2O + UDP-N-acetylmuramoyl-L-alanyl-D-gamma-glutamyl-meso-2,6-diaminopimelate-D-alanine -> D-Alanine + UDP-N-acetylmuramoyl-L-alanyl-D-gamma-glutamyl-meso-2,6-diaminopimelate  (cytosol)

9. GlcNAc-anhMurNAc transport in via proton symport (periplasm)
   N-Acetyl-D-glucosamine(anhydrous)N-Acetylmuramic acid [periplasm] + H+ [periplasm] -> N-Acetyl-D-glucosamine(anhydrous)N-Acetylmuramic acid [cytosol] + H+ [cytosol]
   Genes: WP_027456843.1

10. N-Acetyl-D-glucosamine(anhydrous)N-Acetylmuramyl beta -1,4-N-acetylglucosaminidase
   N-Acetyl-D-glucosamine(anhydrous)N-Acetylmuramic acid + H2O -> N-Acetyl-D-glucosamine + 1,6-anhydrous-N-Acetylmuramate  (cytosol)
   Genes: WP_027457521.1 or WP_027458490.1

11. N-acetylglucosamine kinase, EC 2.7.1.59
   N-Acetyl-D-glucosamine + ATP -> N-Acetyl-D-glucosamine 6-phosphate + ADP + H+  (cytosol)

12. 1,6-anhydrous-N-Acetylmuramate kinase
   1,6-anhydrous-N-Acetylmuramate + ATP + H2O -> N-acetylmuramate 6-phosphate + ADP + H+  (cytosol)

13. GlcNAc-anhMurNAc tetrapeptide transport in via proton symport (periplasm)
   N-Acetyl-D-glucosamine(anhydrous)N-Acetylmuramyl-tetrapeptide [periplasm] + H+ [periplasm] -> N-Acetyl-D-glucosamine(anhydrous)N-Acetylmuramyl-tetrapeptide [cytosol] + H+ [cytosol]
   Genes: WP_027456843.1

14. N-Acetyl-D-glucosamine(anhydrous)N-Acetylmuramyl-tetrapeptide amidase
   N-Acetyl-D-glucosamine(anhydrous)N-Acetylmuramyl-tetrapeptide + H2O -> L-alanine-D-glutamate-meso-2,6-diaminoheptanedioate-D-alanine + N-Acetyl-D-glucosamine(anhydrous)N-Acetylmuramic acid  (cytosol)
   Genes: WP_027456456.1

15. N-Acetyl-D-glucosamine(anhydrous)N-Acetylmuramyl-tetrapeptide beta -1,4-N-acetylglucosaminidase
   N-Acetyl-D-glucosamine(anhydrous)N-Acetylmuramyl-tetrapeptide + H2O -> N-Acetyl-D-glucosamine + 1,6-anhydrous-N-Acetylmuramyl-tetrapeptide  (cytosol)
   Genes: WP_027457521.1 or WP_027458490.1

16. Anhydrous-N-Acetylmuramyl-tetrapeptide amidase
   1,6-anhydrous-N-Acetylmuramyl-tetrapeptide + H2O -> L-alanine-D-glutamate-meso-2,6-diaminoheptanedioate-D-alanine + 1,6-anhydrous-N-Acetylmuramate  (cytosol)
   Genes: WP_027456456.1

17. Murein D,D-endopeptidase (murein4px4p) (periplasm)
   H2O + Two disacharide linked murein units, tetrapeptide corsslinked tetrapeptide (A2pm->D-ala) (middle of chain) -> Two linked disacharide tetrapeptide murein units (uncrosslinked, middle of chain)  (periplasm)
   Genes: WP_027456452.1 or WP_084019531.1

18. Murein lytic transglycosylase (murein4p4p) (periplasm)
   Two linked disacharide tetrapeptide murein units (uncrosslinked, middle of chain) -> 2 N-Acetyl-D-glucosamine(anhydrous)N-Acetylmuramyl-tetrapeptide  (periplasm)
   Genes: WP_027457070.1 or WP_027457412.1 or WP_027457600.1 or WP_027457627.1 or WP_027458219.1 or WP_035854907.1 or WP_051453189.1 or WP_051453197.1

19. Murein L,D-endopeptidase (murein3px3p) (periplasm)
   H2O + Two disacharide linked murein units, tripeptide crosslinked tripeptide (A2pm->A2pm) (middle of chain) -> Two linked disacharide tripeptide murein units (uncrosslinked, middle of chain)  (periplasm)
   Genes: WP_027457398.1 or WP_027458466.1 or WP_051453011.1 or WP_051453018.1 or WP_051453221.1 or WP_088177867.1 or WP_088177877.1

20. Murein lytic transglycosylase (murein3p3p) (periplasm)
   Two linked disacharide tripeptide murein units (uncrosslinked, middle of chain) -> 2 N-Acetyl-D-glucosamine(anhydrous)N-Acetylmuramyl-tripeptide  (periplasm)
   Genes: WP_027457070.1 or WP_027457412.1 or WP_027457600.1 or WP_027457627.1 or WP_027458219.1 or WP_035854907.1 or WP_051453189.1 or WP_051453197.1

21. N-Acetyl-D-glucosamine(anhydrous)N-Acetylmuramyl-tripeptide amidase (periplasm)
   N-Acetyl-D-glucosamine(anhydrous)N-Acetylmuramyl-tripeptide + H2O -> L-alanine-D-glutamate-meso-2,6-diaminoheptanedioate + N-Acetyl-D-glucosamine(anhydrous)N-Acetylmuramic acid  (periplasm)
   Genes: WP_027459043.1

22. GlcNAc-anhMurNAc tripeptide transport in via proton symport (periplasm)
   N-Acetyl-D-glucosamine(anhydrous)N-Acetylmuramyl-tripeptide [periplasm] + H+ [periplasm] -> N-Acetyl-D-glucosamine(anhydrous)N-Acetylmuramyl-tripeptide [cytosol] + H+ [cytosol]
   Genes: WP_027456843.1

23. N-Acetyl-D-glucosamine(anhydrous)N-Acetylmuramyl-tripeptide amidase
   N-Acetyl-D-glucosamine(anhydrous)N-Acetylmuramyl-tripeptide + H2O -> L-alanine-D-glutamate-meso-2,6-diaminoheptanedioate + N-Acetyl-D-glucosamine(anhydrous)N-Acetylmuramic acid  (cytosol)
   Genes: WP_027456456.1

24. UDP-N-acetylmuramate:L-alanyl-gamma-D-glutamyl-meso-diaminopimelate ligase
   L-alanine-D-glutamate-meso-2,6-diaminoheptanedioate + ATP + UDP-N-acetylmuramate -> ADP + H+ + Phosphate + UDP-N-acetylmuramoyl-L-alanyl-D-gamma-glutamyl-meso-2,6-diaminopimelate  (cytosol)
   Genes: WP_027457244.1

25. N-Acetyl-D-glucosamine(anhydrous)N-Acetylmuramyl-tripeptide beta -1,4-N-acetylglucosaminidase
   N-Acetyl-D-glucosamine(anhydrous)N-Acetylmuramyl-tripeptide + H2O -> N-Acetyl-D-glucosamine + 1,6-anhydrous-N-Acetylmuramyl-tripeptide  (cytosol)
   Genes: WP_027457521.1 or WP_027458490.1

26. Anhydrous-N-Acetylmuramyl-tripeptide amidase
   1,6-anhydrous-N-Acetylmuramyl-tripeptide + H2O -> L-alanine-D-glutamate-meso-2,6-diaminoheptanedioate + 1,6-anhydrous-N-Acetylmuramate  (cytosol)
   Genes: WP_027456456.1

27. Murein L,D-endopeptidase (murein5px3p) (periplasm)
   H2O + Two disacharide linked murein units, pentapeptide corsslinked tripeptide (A2pm->A2pm) (middle of chain) -> Two linked disacharide pentapeptide and tripeptide murein units (uncrosslinked, middle of chain)  (periplasm)
   Genes: WP_027457398.1 or WP_027458466.1 or WP_051453011.1 or WP_051453018.1 or WP_051453221.1 or WP_088177867.1 or WP_088177877.1

28. Murein lytic transglycosylase (murein4p3p) (periplasm)
   Two linked disacharide tetrapeptide and tripeptide murein units (uncrosslinked, middle of chain) -> N-Acetyl-D-glucosamine(anhydrous)N-Acetylmuramyl-tripeptide + N-Acetyl-D-glucosamine(anhydrous)N-Acetylmuramyl-tetrapeptide  (periplasm)
   Genes: WP_027457070.1 or WP_027457412.1 or WP_027457600.1 or WP_027457627.1 or WP_027458219.1 or WP_035854907.1 or WP_051453189.1 or WP_051453197.1

Genes: WP_027456456.1, WP_027459043.1, WP_027457521.1, WP_027458490.1, WP_027456843.1, WP_027458629.1, WP_027456452.1, WP_084019531.1, WP_027457398.1, WP_027458466.1, WP_051453011.1, WP_051453018.1, WP_051453221.1, WP_088177867.1, WP_088177877.1, WP_027457070.1, WP_027457412.1, WP_027457600.1, WP_027457627.1, WP_027458219.1, WP_035854907.1, WP_051453189.1, WP_051453197.1, WP_027457244.1